Ras GTPase-activating protein 1 (RASA1, UniProt P09851)

Organism: Bos taurus

Function:
Inhibitory regulator of the Ras-cyclic AMP pathway. Stimulates the GTPase of normal but not oncogenic Ras p21.

Regulation:
Ras GTPase-activating protein 1 activates (+) GTPase HRas with GDP, Phosphate
Epidermal growth factor receptor activates (+) Ras GTPase-activating protein 1